Glycerophospholipid metabolism - Leucobacter luti
KEGG pathway llut00564
Organism: Leucobacter luti (Prokaryotes > Bacteria > Actinomycetota > Leucobacter)
Genes are placed on KEGG's reference pathway by orthology. The organism may not use every step.
Class: Metabolism > Lipid metabolism

Reactions
  Phosphatidate => CDP-diacylglycerol. CTP + Phosphatidate <=> Diphosphate + CDP-diacylglycerol (R01799, EC 2.7.7.41). Catalysed by phosphatidate cytidylyltransferase: K1X41_15145.
  1,2-Diacyl-sn-glycerol => Phosphatidate. ATP + 1,2-Diacyl-sn-glycerol <=> ADP + Phosphatidate (R02240, EC 2.7.1.107). Catalysed by diacylglycerol kinase (ATP): K1X41_11015.
  Phosphatidylcholine => Choline phosphate + 1,2-Diacyl-sn-glycerol. Phosphatidylcholine + H2O <=> 1,2-Diacyl-sn-glycerol + Choline phosphate (R01312, EC 3.1.4.3). Catalysed by phospholipase C: K1X41_14145.
  sn-Glycero-3-phosphocholine => sn-Glycerol 3-phosphate + Choline. sn-Glycero-3-phosphocholine + H2O <=> Choline + sn-Glycerol 3-phosphate (R01030, EC 3.1.4.46). Catalysed by glycerophosphoryl diester phosphodiesterase: K1X41_07415, K1X41_10300, K1X41_12975.
  sn-Glycerol 3-phosphate <=> Glycerone phosphate. sn-Glycerol 3-phosphate + NAD+ <=> Glycerone phosphate + NADH + H+ (R00842, EC 1.1.1.94). Catalysed by glycerol-3-phosphate dehydrogenase (NAD(P)+): K1X41_00310.
  1-Acyl-sn-glycerol 3-phosphate => Phosphatidate. Phosphatidate + CoA <=> 1-Acyl-sn-glycerol 3-phosphate + Acyl-CoA (R02241, EC 2.3.1.51). Catalysed by 1-acyl-sn-glycerol-3-phosphate acyltransferase: K1X41_02810.
  sn-Glycerol 3-phosphate <=> Glycerone phosphate. sn-Glycerol 3-phosphate + NADP+ <=> Glycerone phosphate + NADPH + H+ (R00844, EC 1.1.1.94). Catalysed by glycerol-3-phosphate dehydrogenase (NAD(P)+): K1X41_00310.
  sn-Glycerol 3-phosphate <=> Glycerone phosphate. sn-Glycerol 3-phosphate + FAD <=> Glycerone phosphate + FADH2 (R00848, EC 1.1.5.3). Catalysed by glycerol-3-phosphate dehydrogenase: K1X41_10200, K1X41_14830, K1X41_15220.
  sn-Glycerol 3-phosphate => CDP-glycerol. CTP + sn-Glycerol 3-phosphate <=> Diphosphate + CDP-glycerol (R00856, EC 2.7.7.39). Catalysed by glycerol-3-phosphate cytidylyltransferase: tagD (K1X41_08755).
  Phosphatidylethanolamine => Ethanolamine phosphate + 1,2-Diacyl-sn-glycerol. Phosphatidylethanolamine + H2O <=> 1,2-Diacyl-sn-glycerol + Ethanolamine phosphate (R02052, EC 3.1.4.3). Catalysed by phospholipase C: K1X41_14145.
  sn-Glycero-3-phosphoethanolamine => Ethanolamine + sn-Glycerol 3-phosphate. sn-Glycero-3-phosphoethanolamine + H2O <=> Ethanolamine + sn-Glycerol 3-phosphate (R01470, EC 3.1.4.46). Catalysed by glycerophosphoryl diester phosphodiesterase: K1X41_07415, K1X41_10300, K1X41_12975.
  CDP-diacylglycerol => Phosphatidylglycerophosphate. CDP-diacylglycerol + sn-Glycerol 3-phosphate <=> CMP + Phosphatidylglycerophosphate (R01801, EC 2.7.8.5). Catalysed by CDP-diacylglycerol---glycerol-3-phosphate 3-phosphatidyltransferase: pgsA (K1X41_03990).
  Phosphatidylglycerol => 1,2-Diacyl-sn-glycerol + 1,2-Diacyl-sn-glycerol. Phosphatidylglycerol + H2O <=> 1,2-Diacyl-sn-glycerol + sn-Glycerol 3-phosphate (R02027, EC 3.1.4.3). Catalysed by phospholipase C: K1X41_14145.
  Phosphatidylglycerol => Cardiolipin. 2 Phosphatidylglycerol <=> Cardiolipin + Glycerol (R07390, EC 2.7.8.-). Catalysed by cardiolipin synthase A/B: cls (K1X41_04895).
